# RNA processing > messenger ribonucleoparticle (mRNP) export > TREX/THO mRNP trafficking complex > regulatory mRNA export factor (SDE5)

Organism: Secale cereale
Source: MapMan bin assignment (PLAZA 5.0)

Genes assigned to this bin (1):
- GWHGASIY014431

Identifier: 16.10.1.5
Parent bin: RNA processing > messenger ribonucleoparticle (mRNP) export > TREX/THO mRNP trafficking complex
